Vesicle trafficking > post-Golgi trafficking > clathrin coated vesicle (CCV) machinery > TPLATE cargo co-adaptor complex > component TASH3
Eucalyptus grandis, MapMan bin assignment (PLAZA 5.0)

Identifier: 22.3.1.7.5
Parent bin: Vesicle trafficking > post-Golgi trafficking > clathrin coated vesicle (CCV) machinery > TPLATE cargo co-adaptor complex

Genes assigned to this bin (1):
- LOC104445831 (uncharacterized LOC104445831)
